One subsystem of EMBL GEMs Sphingopyxis terrae NBRC 15098 203 1, a genome-scale metabolic model of Sphingopyxis terrae NBRC 15098 203 1: 5 reactions and 4 genes.
The model file names no subsystems; reactions are grouped by the subsystem or pathway that their identifiers have in BiGG, VMH, KEGG or MetaCyc, so a group may be only a fragment of its pathway.

1. 4 Hydroxyphenylpyruvateoxygen oxidoreductase, EC 1.13.11.27
   3-(4-Hydroxyphenyl)pyruvate + O2 => CO2 + Homogentisate  (cytosol)
   Genes: WP_062901537.1

2. Homogentisateoxygen 1 2 oxidoreductase  decyclizing, EC 1.13.11.5
   O2 + Homogentisate => H+ + 4 Maleylacetoacetate  (cytosol)

3. Maleylacetoacetate isomerase, EC 5.2.1.2
   4 Maleylacetoacetate => 4 Fumarylacetoacetate  (cytosol)
   Genes: WP_062902687.1

4. Fumarylacetoacetase, EC 3.7.1.2
   H2O + 4 Fumarylacetoacetate => Acetoacetate + Fumarate + H+  (cytosol)

5. 2-hydroxyhepta-2,4-diene-1,7-dioate isomerase
   2-Hydroxyhepta-2-4-dienedioate <=> 2-Oxohept-3-ene-1,7-dioate  (cytosol)
   Genes: WP_062901883.1 or WP_082819811.1

Genes: WP_062901537.1, WP_062901883.1, WP_082819811.1, WP_062902687.1

Subsystem: Tyrosine metabolism